A KEGG organism pathway
Organism: Tessaracoccus lapidicaptus (Prokaryotes > Bacteria > Actinomycetota > Tessaracoccus)
The steps and any description are KEGG's general ones. This genome's genes are matched to them by orthology.

## Genes
- wecA (TLA_TLA_00281): Decaprenyl-phosphate N-acetylglucosaminephosphotransferase [K02851; EC 2.7.8.33, 2.7.8.35]
- cysE (TLA_TLA_00918): Serine acetyltransferase [K00640; EC 2.3.1.30]
- pgaC (TLA_TLA_00788): Poly-beta-1,6-N-acetyl-D-glucosamine synthase [K16557; EC 2.4.-.-]

Name of this pathway: Exopolysaccharide biosynthesis - Tessaracoccus lapidicaptus
KEGG pathway tla00543
Class: Metabolism > Glycan biosynthesis and metabolism
